L-threonine degradation via oxydo-reductase pathway in Pluralibacter gergoviae

Class: Amino-acid degradation. Proteins placed by automatic annotation (unreviewed entries).

Sub-pathway: glycine from L-threonine
Step 1 of 2: L-threonine 3-dehydrogenase (EC 1.1.1.103). Genes: tdh (ABW06_18515, A0A089QWZ3)
  L-threonine + NAD(+) = (2S)-2-amino-3-oxobutanoate + NADH + H(+) [RHEA:13161]
Step 2 of 2: glycine C-acetyltransferase (EC 2.3.1.29). Genes: kbl (ABW06_18520, A0A089PLD1)
  glycine + acetyl-CoA = (2S)-2-amino-3-oxobutanoate + CoA [RHEA:20736]
